Energy Metabolism in Intestinibacillus massiliensis type strain Marseille P3216
Subsystem of EMBL GEMs Intestinibacillus massiliensis type strain Marseille P3216, a genome-scale metabolic model of Intestinibacillus massiliensis type strain Marseille P3216. It holds 4 reactions and 4 genes.
The model file names no subsystems; reactions are grouped by the subsystem or pathway that their identifiers have in BiGG, VMH, KEGG or MetaCyc, so a group may be only a fragment of its pathway.

1. Quinon:iron(III) oxidoreductase (FERIRDe)
   2 Fe3+ [extracellular space] + Ubiquinol [cytosol] → 2 Fe2+ [extracellular space] + 2 H+ [extracellular space] + Ubiquinone [cytosol]

2. NADH dehydrogenase (NADHDH)
   3 H+ [cytosol] + NADH [cytosol] + Ubiquinone [cytosol] → NAD+ [cytosol] + 2 H+ [extracellular space] + Ubiquinol [cytosol]
   Genes: WP_087065998.1

3. Rubredoxin oxidoreductase (RDXR)
   NADH + 2 Rubredoxin oxidized → H+ + NAD+ + 2 Rubredoxin reduced  (cytosol)
   Genes: WP_087064603.1 and WP_087066228.1

4. Rubredoxin oxygen reductase (ROO)
   4 H+ + O2 + 4 Rubredoxin reduced → 2 H2O + 4 Rubredoxin oxidized  (cytosol)
   Genes: WP_087064711.1 and WP_087066228.1

Genes: WP_087065998.1, WP_087064603.1, WP_087066228.1, WP_087064711.1